Organism: Rattus norvegicus (translated from human by orthology)

Regulation collected from pathway and interaction resources:
Nr3c1 induces transcription of [this gene product] [ExTRI, NTNU.Curated; PMID 11454732, 14570770]
A0A0G2JSI8 induces transcription of [this gene product] [ExTRI, NTNU.Curated; PMID 14570770]
A6JL60 induces transcription of [this gene product] [ENCODE-distal, GOA; PMID 24136195]
Foxp3 regulates transcription of [this gene product] [HTRIdb; PMID 20554955]
Binding partners, no direction known: Sult2b1 [HINT, IntAct; PMID 25910212, 33961781, 25416956, 31515488]

Target: Sult1a1
Identifier: P17988
Protein name: Sulfotransferase 1A1